# Pyruvate metabolism - Collinsella stercoris
KEGG pathway cstc00620
Organism: Collinsella stercoris (Prokaryotes > Bacteria > Actinomycetota > Collinsella)
Projected from a reference pathway through KEGG orthologs, so not all of it need apply to this organism.
Class: Metabolism > Carbohydrate metabolism

[Phosphate acetyltransferase-acetate kinase pathway, acetyl-CoA => acetate (module M00579, complete in this genome)]
Step 1: Acetyl-CoA <=> Acetyl phosphate. Acetyl-CoA + Orthophosphate <=> CoA + Acetyl phosphate (R00230, EC 2.3.1.8). Catalysed by phosphate acetyltransferase: pta (LK434_04795).
Step 2: Acetyl phosphate <=> Acetate. ATP + Acetate <=> ADP + Acetyl phosphate (R00315, EC 2.7.2.1). Catalysed by acetate kinase: LK434_04805.

[Further reactions]
* Pyruvate <=> Acetyl-CoA. 2 Reduced ferredoxin + Acetyl-CoA + CO2 + 2 H+ <=> 2 Oxidized ferredoxin + Pyruvate + CoA (R01196, EC 1.2.7.1). Catalysed by pyruvate-ferredoxin/flavodoxin oxidoreductase: nifJ (LK434_07835).
* Pyruvate <=> Acetyl-CoA. Pyruvate + CoA + Oxidized flavodoxin <=> Acetyl-CoA + CO2 + Reduced flavodoxin (R10866, EC 1.2.8.1). Catalysed by pyruvate-ferredoxin/flavodoxin oxidoreductase: nifJ.
* Phosphoenolpyruvate => Oxaloacetate. Orthophosphate + Oxaloacetate <=> H2O + Phosphoenolpyruvate + CO2 (R00345, EC 4.1.1.31). Catalysed by phosphoenolpyruvate carboxylase: LK434_00060.
* Phosphoenolpyruvate => Pyruvate. ATP + Pyruvate <=> ADP + Phosphoenolpyruvate (R00200, EC 2.7.1.40). Catalysed by pyruvate kinase: pyk (LK434_07575).
* Acetyl phosphate => Acetate. Acetyl phosphate + H2O <=> Acetate + Orthophosphate (R00317, EC 3.6.1.7). Catalysed by acylphosphatase: LK434_04140.
* Acetyl-CoA + Formate <=> Pyruvate. Acetyl-CoA + Formate <=> CoA + Pyruvate (R00212, EC 2.3.1.54). Catalysed by formate C-acetyltransferase: pflB (LK434_06955).
* Oxaloacetate <=> Phosphoenolpyruvate. ATP + Oxaloacetate <=> ADP + Phosphoenolpyruvate + CO2 (R00341, EC 4.1.1.49). Catalysed by phosphoenolpyruvate carboxykinase (ATP): pckA (LK434_04485).
* Phosphoenolpyruvate => Pyruvate. Nucleoside triphosphate + Pyruvate <=> NDP + Phosphoenolpyruvate (R02320, EC 2.7.1.40). Catalysed by pyruvate kinase: pyk.
* Oxaloacetate => Pyruvate. Oxaloacetate + 2 Sodium cation <=> Pyruvate + CO2 + 2 Sodium cation (R12212, EC 7.2.4.2). Catalysed by oxaloacetate decarboxylase (Na+ extruding) subunit alpha: LK434_01100; carboxybiotin decarboxylase: LK434_01110.
* (S)-Lactate <=> Pyruvate. (S)-Lactate + NAD+ <=> Pyruvate + NADH + H+ (R00703, EC 1.1.1.27). Catalysed by L-lactate dehydrogenase: LK434_03990, LK434_07710.
* Acetaldehyde <=> Acetyl-CoA. Acetaldehyde + CoA + NAD+ <=> Acetyl-CoA + NADH + H+ (R00228, EC 1.2.1.10). Catalysed by acetaldehyde dehydrogenase / alcohol dehydrogenase: adhE (LK434_03085).
* Ethanol <=> Acetaldehyde. Ethanol + NAD+ <=> Acetaldehyde + NADH + H+ (R00754, EC 1.1.1.1). Catalysed by alcohol dehydrogenase: LK434_05730; acetaldehyde dehydrogenase / alcohol dehydrogenase: adhE.
* (R)-S-Lactoylglutathione => (R)-Lactate. (R)-S-Lactoylglutathione + H2O <=> Glutathione + (R)-Lactate (R01736, EC 3.1.2.6). Catalysed by hydroxyacylglutathione hydrolase: LK434_00755.
* (R)-S-Lactoylglutathione <=> Methylglyoxal. (R)-S-Lactoylglutathione <=> Glutathione + Methylglyoxal (R02530, EC 4.4.1.5). Catalysed by lactoylglutathione lyase: LK434_03185.

[Modules complete in this genome]
* Phosphate acetyltransferase-acetate kinase pathway, acetyl-CoA => acetate (M00579)
* Pyruvate oxidation, pyruvate => acetyl-CoA (M00307)
